Transport, Outer Membrane Porin in Thermocrinis ruber DSM 23557
Subsystem of EMBL GEMs Thermocrinis ruber DSM 23557, a genome-scale metabolic model of Thermocrinis ruber DSM 23557. It holds 39 reactions and 2 genes.
The model file names no subsystems; reactions are grouped by the subsystem or pathway that their identifiers have in BiGG, VMH, KEGG or MetaCyc, so a group may be only a fragment of its pathway.

1. LalaDgluMdap (tripeptide) transport via diffusion (extracellular to periplasm)
   L-alanine-D-glutamate-meso-2,6-diaminoheptanedioate [extracellular space] ⇌ L-alanine-D-glutamate-meso-2,6-diaminoheptanedioate [periplasm]

2. Acetate transport via diffusion (extracellular to periplasm)
   Acetate [extracellular space] ⇌ Acetate [periplasm]
   Genes: WP_025305484.1 or WP_025305880.1

3. GlcNAc-anhMurNAc transport via diffusion (extracellular to periplasm)
   N-Acetyl-D-glucosamine(anhydrous)N-Acetylmuramic acid [extracellular space] ⇌ N-Acetyl-D-glucosamine(anhydrous)N-Acetylmuramic acid [periplasm]

4. Arsenite transport via diffusion (extracellular to periplasm)
   Arsenite [extracellular space] ⇌ Arsenite [periplasm]

5. Butyrate transport via diffusion (extracellular to periplasm)
   Butyrate (n-C4:0) [extracellular space] ⇌ Butyrate (n-C4:0) [periplasm]
   Genes: WP_025305484.1 or WP_025305880.1

6. Calcium (Ca+2) transport via diffusion (extracellular to periplasm), EC 3.6.3.8
   Calcium [extracellular space] ⇌ Calcium [periplasm]
   Genes: WP_025305484.1 or WP_025305880.1

7. Cadmium (Cd+2) transport via diffusion (extracellular to periplasm)
   Cadmium [extracellular space] ⇌ Cadmium [periplasm]
   Genes: WP_025305484.1 or WP_025305880.1

8. Chloride (Cl-1) transport via diffusion (extracellular to periplasm)
   Chloride [extracellular space] ⇌ Chloride [periplasm]
   Genes: WP_025305484.1 or WP_025305880.1

9. CO2 transport via diffusion (extracellular to periplasm)
   CO2 [extracellular space] ⇌ CO2 [periplasm]
   Genes: WP_025305484.1 or WP_025305880.1

10. Cobalt (Co+2) transport via diffusion (extracellular to periplasm)
   Co2+ [extracellular space] ⇌ Co2+ [periplasm]
   Genes: WP_025305484.1 or WP_025305880.1

11. Copper (Cu+2) transport via diffusion (extracellular to periplasm)
   Cu2+ [extracellular space] ⇌ Cu2+ [periplasm]
   Genes: WP_025305484.1 or WP_025305880.1

12. D-Alanine transport via diffusion (extracellular to periplasm)
   D-Alanine [extracellular space] ⇌ D-Alanine [periplasm]

13. Ethanol transport via diffusion (extracellular to periplasm)
   Ethanol [extracellular space] ⇌ Ethanol [periplasm]
   Genes: WP_025305484.1 or WP_025305880.1

14. Iron (II) transport via diffusion (extracellular to periplasm)
   Fe2+ [extracellular space] ⇌ Fe2+ [periplasm]
   Genes: WP_025305484.1 or WP_025305880.1

15. Iron (III) transport via diffusion (extracellular to periplasm)
   Fe3+ [extracellular space] ⇌ Fe3+ [periplasm]
   Genes: WP_025305484.1 or WP_025305880.1

16. Formate transport via diffusion (extracellular to periplasm)
   Formate [extracellular space] ⇌ Formate [periplasm]
   Genes: WP_025305484.1 or WP_025305880.1

17. D-glucuronat transport via diffusion (extracellular to periplasm)
   D-Glucuronate [extracellular space] ⇌ D-Glucuronate [periplasm]
   Genes: WP_025305484.1 or WP_025305880.1

18. Glycerol transport via diffusion (extracellular to periplasm)
   Glycerol [extracellular space] ⇌ Glycerol [periplasm]
   Genes: WP_025305484.1 or WP_025305880.1

19. H2O transport via diffusion (extracellular to periplasm)
   H2O [extracellular space] ⇌ H2O [periplasm]
   Genes: WP_025305484.1 or WP_025305880.1 (can also be spontaneous)

20. H2s transport via diffusion (extracellular to periplasm)
   Hydrogen sulfide [extracellular space] ⇌ Hydrogen sulfide [periplasm]

21. Hydrogen transport via diffusion (extracellular to periplasm)
   H2 [extracellular space] ⇌ H2 [periplasm]
   Genes: WP_025305484.1 or WP_025305880.1

22. Proton transport via diffusion (extracellular to periplasm)
   H+ [extracellular space] ⇌ H+ [periplasm]
   Genes: WP_025305484.1 or WP_025305880.1

23. Hypoxanthine transport via diffusion (extracellular to periplasm)
   Hypoxanthine [extracellular space] ⇌ Hypoxanthine [periplasm]
   Genes: WP_025305484.1 or WP_025305880.1

24. L-isoleucine transport via diffusion (extracellular to periplasm)
   L-Isoleucine [extracellular space] ⇌ L-Isoleucine [periplasm]
   Genes: WP_025305484.1 or WP_025305880.1

25. Methanol transport via diffusion (extracellular to periplasm)
   Methanol [extracellular space] ⇌ Methanol [periplasm]
   Genes: WP_025305484.1 or WP_025305880.1

26. Magnesium (Mg+2) transport via diffusion (extracellular to periplasm)
   Magnesium [extracellular space] ⇌ Magnesium [periplasm]
   Genes: WP_025305484.1 or WP_025305880.1

27. Manganese (Mn+2) transport via diffusion (extracellular to periplasm)
   Mn2+ [extracellular space] ⇌ Mn2+ [periplasm]
   Genes: WP_025305484.1 or WP_025305880.1

28. Sodium transport via diffusion (extracellular to periplasm)
   Sodium [extracellular space] ⇌ Sodium [periplasm]
   Genes: WP_025305484.1 or WP_025305880.1

29. Ammonia transport via diffusion (extracellular to periplasm)
   Ammonium [extracellular space] ⇌ Ammonium [periplasm]
   Genes: WP_025305484.1 or WP_025305880.1 (can also be spontaneous)

30. Nitrite transport via diffusion (extracellular to periplasm)
   Nitrite [extracellular space] ⇌ Nitrite [periplasm]
   Genes: WP_025305484.1 or WP_025305880.1

31. Nitrate transport via diffusion (extracellular to periplasm)
   Nitrate [extracellular space] ⇌ Nitrate [periplasm]
   Genes: WP_025305484.1 or WP_025305880.1

32. Phosphate transport via diffusion (extracellular to periplasm)
   Phosphate [extracellular space] ⇌ Phosphate [periplasm]
   Genes: WP_025305484.1 or WP_025305880.1

33. Propionate transport via diffusion
   Propionate (n-C3:0) [extracellular space] ⇌ Propionate (n-C3:0) [periplasm]
   Genes: WP_025305484.1 or WP_025305880.1

34. Pyruvate transport via diffusion (extracellular to periplasm)
   Pyruvate [extracellular space] ⇌ Pyruvate [periplasm]
   Genes: WP_025305484.1 or WP_025305880.1

35. Sulfite transport via diffusion (extracellular to periplasm)
   Sulfite [extracellular space] ⇌ Sulfite [periplasm]
   Genes: WP_025305484.1 or WP_025305880.1

36. Sulfate transport via diffusion (extracellular to periplasm)
   Sulfate [extracellular space] ⇌ Sulfate [periplasm]
   Genes: WP_025305484.1 or WP_025305880.1

37. Thiosulfate transport via diffusion (extracellular to periplasm)
   Thiosulfate [extracellular space] ⇌ Thiosulfate [periplasm]
   Genes: WP_025305484.1 or WP_025305880.1

38. L-valine transport via diffusion (extracellular to periplasm)
   L-Valine [extracellular space] ⇌ L-Valine [periplasm]
   Genes: WP_025305484.1 or WP_025305880.1

39. Zinc (Zn+2) transport via diffusion (extracellular to periplasm)
   Zinc [extracellular space] ⇌ Zinc [periplasm]
   Genes: WP_025305484.1 or WP_025305880.1